Organism: Boseaceae bacterium BT-24-1, genome GCA_025846845.1 (Alphaproteobacteria); 11 of 14 orthologous groups of one pathway present.

- GlnS, Glutamyl-tRNA synthetase (COG0008; EC 6.1.1.17): OIU35_01425 (MCV9935013.1, 472 aa), OIU35_19255 (MCV9938489.1, 446 aa), OIU35_32425 (MCV9941080.1, 294 aa)
- HemL, Glutamate-1-semialdehyde aminotransferase (COG0001; EC 5.4.3.8): OIU35_02935 (MCV9935310.1, 437 aa), OIU35_03180 (MCV9935355.1, 2652 aa), OIU35_12625 (MCV9937204.1, 436 aa)
- HemB, Delta-aminolevulinic acid dehydratase (porphobilinogen synthase) (COG0113; EC 4.2.1.24): OIU35_22680 (MCV9939165.1, 332 aa)
- HemC, Porphobilinogen deaminase (COG0181; EC 2.5.1.61): OIU35_29915 (MCV9940588.1, 319 aa)
- HemD, Uroporphyrinogen-III synthase (COG1587; EC 4.2.1.75): OIU35_29910 (MCV9940587.1, 656 aa)
- HemE, Uroporphyrinogen-III decarboxylase (COG0407; EC 4.1.1.37): OIU35_17415 (MCV9938138.1, 341 aa)
- HemF, Coproporphyrinogen III oxidase, oxygen-dependent (COG0408; EC 1.3.3.3): OIU35_04705 (MCV9935654.1, 307 aa)
- HemN, Coproporphyrinogen III oxidase, SAM-dependent (COG0635; EC 1.3.98.3): OIU35_16900 (MCV9938036.1, 400 aa)
- HemJ, Protoporphyrinogen oxidase HemJ (COG1981; EC 1.3.99.-): OIU35_17420 (MCV9938139.1, 141 aa)
- HemH, Protoheme ferro-lyase (ferrochelatase) (COG0276; EC 4.99.1.1): OIU35_09310 (MCV9936563.1, 345 aa)
- CysG2, Siroheme synthase (precorrin-2 oxidase/ferrochelatase domain) (COG1648; EC 1.3.1.76): OIU35_01930 (MCV9935112.1, 485 aa)
Not found in this genome: HemA (COG0373), FldA (COG0716), HemY (COG1232)

Pathway or system: Heme biosynthesis.
